# Carbon fixation in photosynthetic organisms - Emergencia sp. JLR.KK010
KEGG pathway emj00710
Organism: Emergencia sp. JLR.KK010 (Prokaryotes > Bacteria > Clostridia > Emergencia)
Projected from a reference pathway through KEGG orthologs, so not all of it need apply to this organism.
Only part of this genome's gene assignments is listed here.
Class: Metabolism > Energy metabolism

Reductive pentose phosphate cycle (Calvin cycle) (module M00165, partly present)
Step 1: CO2 + D-Ribulose 1,5-bisphosphate => 3-Phospho-D-glycerate. Reaction R00024.
Step 2: 3-Phospho-D-glycerate => 3-Phospho-D-glyceroyl phosphate. Reaction R01512.
Step 3: 3-Phospho-D-glyceroyl phosphate => D-Glyceraldehyde 3-phosphate. D-Glyceraldehyde 3-phosphate + Orthophosphate + NAD+ <=> 3-Phospho-D-glyceroyl phosphate + NADH + H+ (R01061, EC 1.2.1.12). Catalysed by glyceraldehyde 3-phosphate dehydrogenase (phosphorylating): gap (V1225_09460), gap (V1225_14540).
Step 4: D-Glyceraldehyde 3-phosphate <=> Glycerone phosphate (R01015, EC 5.3.1.1). Catalysed by triosephosphate isomerase (TIM): tpiA (V1225_09470).
Step 5: D-Glyceraldehyde 3-phosphate + Glycerone phosphate => D-Fructose 1,6-bisphosphate. D-Fructose 1,6-bisphosphate <=> Glycerone phosphate + D-Glyceraldehyde 3-phosphate (R01068, EC 4.1.2.13). Catalysed by fructose-bisphosphate aldolase, class II: fba (V1225_04955).
Step 6: D-Fructose 1,6-bisphosphate => D-Fructose 6-phosphate. Reaction R00762.
Step 7: D-Fructose 6-phosphate + D-Glyceraldehyde 3-phosphate <=> D-Erythrose 4-phosphate + D-Xylulose 5-phosphate (R01067, EC 2.2.1.1). Catalysed by transketolase: V1225_06465.
Step 8: D-Erythrose 4-phosphate + Glycerone phosphate => Sedoheptulose 1,7-bisphosphate. Sedoheptulose 1,7-bisphosphate <=> Glycerone phosphate + D-Erythrose 4-phosphate (R01829, EC 4.1.2.13). Catalysed by fructose-bisphosphate aldolase, class II: fba.
Step 9: From the product of step 7: D-Erythrose 4-phosphate + D-Fructose 6-phosphate => Sedoheptulose 7-phosphate + D-Glyceraldehyde 3-phosphate. Reaction R08575.
Step 10: From the product of step 8: Sedoheptulose 1,7-bisphosphate => Sedoheptulose 7-phosphate. Reaction R01845.
Step 11: Sedoheptulose 7-phosphate + D-Glyceraldehyde 3-phosphate <=> D-Ribose 5-phosphate + D-Xylulose 5-phosphate (R01641, EC 2.2.1.1). Catalysed by transketolase: V1225_06465.
Step 12: D-Ribose 5-phosphate <=> D-Ribulose 5-phosphate (R01056, EC 5.3.1.6). Catalysed by ribose 5-phosphate isomerase B: rpiB (V1225_03365).
Step 13: From the product of step 11: D-Xylulose 5-phosphate => D-Ribulose 5-phosphate. D-Ribulose 5-phosphate <=> D-Xylulose 5-phosphate (R01529, EC 5.1.3.1). Catalysed by ribulose-phosphate 3-epimerase: rpe (V1225_10785).
Step 14: D-Ribulose 5-phosphate => D-Ribulose 1,5-bisphosphate. Reaction R01523.
